moexipril pharmacokinetics pathway
Ictidomys tridecemlineatus, Rat Genome Database Pathway Ontology annotations

The pathway of processing - absorption, distribution, metabolism or elimination - of moexipril, an ACE inhibitor. Genetic variations can result in changes in the availability of the drug.

Identifier: PW:0002164
Parent terms: is a ACE inhibitor pharmacokinetics pathway; is a moexipril drug pathway
Evidence codes: ISO sequence orthology

Genes annotated directly (1):
- LOC101968921 (angiotensin-converting enzyme): ISO from SMPDB
